Membrane Lipid Metabolism in Anaerovirgula multivorans SCA
Subsystem of EMBL GEMs Anaerovirgula multivorans SCA, a genome-scale metabolic model of Anaerovirgula multivorans SCA. It holds 44 reactions and 17 genes.
The model file names no subsystems; reactions are grouped by the subsystem or pathway that their identifiers have in BiGG, VMH, KEGG or MetaCyc, so a group may be only a fragment of its pathway.

1. Acyl-CoA dehydrogenase (butanoyl-CoA), EC 1.3.99.3
   Butanoyl-CoA + FAD <=> Crotonoyl-CoA + FADH2  (cytosol)
   Genes: WP_089283809.1

2. Acyl-CoA dehydrogenase (hexanoyl-CoA), EC 1.3.99.3
   FAD + Hexanoyl-CoA (n-C6:0CoA) <=> FADH2 + Trans-Hex-2-enoyl-CoA  (cytosol)
   Genes: WP_089283809.1

3. Acyl-CoA dehydrogenase (octanoyl-CoA), EC 1.3.99.3
   FAD + Octanoyl-CoA (n-C8:0CoA) <=> FADH2 + Trans-Oct-2-enoyl-CoA  (cytosol)
   Genes: WP_089283809.1

4. 3-hydroxyacyl-CoA dehydratase (3-hydroxyoctanoyl-CoA), EC 4.2.1.74
   (S)-3-Hydroxyoctanoyl-CoA <=> H2O + Trans-Oct-2-enoyl-CoA  (cytosol)

5. Acyl-CoA dehydrogenase (dodecanoyl-CoA), EC 1.3.99.3
   Dodecanoyl-CoA (n-C12:0CoA) + FAD => Trans-Dodec-2-enoyl-CoA + FADH2  (cytosol)
   Genes: WP_089283809.1

6. 3-hydroxyacyl-CoA dehydratase (3-hydroxydodecanoyl-CoA), EC 4.2.1.74
   (S)-3-Hydroxydodecanoyl-CoA <=> Trans-Dodec-2-enoyl-CoA + H2O  (cytosol)

7. Acyl-CoA dehydrogenase (tetradecanoyl-CoA), EC 1.3.99.3
   FAD + Tetradecanoyl-CoA (n-C14:0CoA) <=> FADH2 + Trans-Tetradec-2-enoyl-CoA  (cytosol)
   Genes: WP_089283809.1

8. 3-cis-2-trans-enoyl-CoA isomerase, EC 5.3.3.8
   Tetradecenoyl-CoA (n-C14:1CoA) <=> Trans-Tetradec-2-enoyl-CoA  (cytosol)
   Genes: WP_089281629.1

9. Acyl-CoA dehydrogenase (octadecanoyl-CoA)
   FAD + Stearoyl-CoA (n-C18:0CoA) <=> FADH2 + Trans-Octadec-2-enoyl-CoA  (cytosol)
   Genes: WP_089283809.1

10. 3-cis-2-trans-enoyl-CoA isomerase, EC 5.3.3.8
   Octadecenoyl-CoA (n-C18:1CoA) <=> Trans-Octadec-2-enoyl-CoA  (cytosol)
   Genes: WP_089281629.1

11. 3-hydroxyacyl-CoA dehydratase (3-hydroxyoctadecanoyl-CoA), EC 4.2.1.134
   (S)-3-Hydroxyoctadecanoyl-CoA <=> H2O + Trans-Octadec-2-enoyl-CoA  (cytosol)

12. 3-cis-2-trans-enoyl-CoA isomerase, EC 5.3.3.8
   Hexadecenoyl-CoA (n-C16:1CoA) <=> Trans-Hexadec-2-enoyl-CoA  (cytosol)
   Genes: WP_089281629.1

13. Acyl-CoA dehydrogenase (hexadecanoyl-CoA), EC 1.3.99.3
   FAD + Palmitoyl-CoA (n-C16:0CoA) <=> FADH2 + Trans-Hexadec-2-enoyl-CoA  (cytosol)
   Genes: WP_089283809.1

14. Acetyl-CoA C-acetyltransferase, EC 2.3.1.9
   2 Acetyl-CoA <=> Acetoacetyl-CoA + CoA  (cytosol)
   Genes: WP_089281637.1 or WP_089283295.1 or WP_089285268.1

15. 3-hydroxyacyl-CoA dehydrogenase (acetoacetyl-CoA), EC 1.1.1.35
   Acetoacetyl-CoA + H+ + NADH <=> (S)-3-Hydroxybutanoyl-CoA + NAD+  (cytosol)
   Genes: WP_089284868.1 or WP_089284874.1

16. 3-hydroxyacyl-CoA dehydrogenase (acetoacetyl-CoA), EC 1.1.1.35
   (S)-3-Hydroxybutanoyl-CoA + NAD+ => Acetoacetyl-CoA + H+ + NADH  (cytosol)
   Genes: WP_089281629.1

17. Acetyl-CoA C-acyltransferase (butanoyl-CoA) (r), EC 2.3.1.9
   Acetyl-CoA + Butanoyl-CoA <=> 3-Oxohexanoyl-CoA + CoA  (cytosol)
   Genes: WP_089281637.1 or WP_089285268.1

18. 3-hydroxyacyl-CoA dehydrogenase (3-oxohexanoyl-CoA), EC 1.1.1.35
   3-Oxohexanoyl-CoA + H+ + NADH <=> (S)-3-Hydroxyhexanoyl-CoA + NAD+  (cytosol)
   Genes: WP_089284868.1 or WP_089284874.1

19. 3-hydroxyacyl-CoA dehydrogenase (3-oxohexanoyl-CoA), EC 1.1.1.35
   (S)-3-Hydroxyhexanoyl-CoA + NAD+ => 3-Oxohexanoyl-CoA + H+ + NADH  (cytosol)
   Genes: WP_089281629.1

20. Acetyl-CoA C-acyltransferase (hexanoyl-CoA) (r), EC 2.3.1.9
   Acetyl-CoA + Hexanoyl-CoA (n-C6:0CoA) <=> 3-Oxooctanoyl-CoA + CoA  (cytosol)
   Genes: WP_089281637.1 or WP_089285268.1

21. 3-hydroxyacyl-CoA dehydrogenase (3-oxooctanoyl-CoA), EC 1.1.1.35
   3-Oxooctanoyl-CoA + H+ + NADH <=> (S)-3-Hydroxyoctanoyl-CoA + NAD+  (cytosol)
   Genes: WP_089284868.1 or WP_089284874.1

22. 3-hydroxyacyl-CoA dehydrogenase (3-oxooctanoyl-CoA), EC 1.1.1.35
   (S)-3-Hydroxyoctanoyl-CoA + NAD+ => 3-Oxooctanoyl-CoA + H+ + NADH  (cytosol)
   Genes: WP_089281629.1

23. Acetyl-CoA C-acyltransferase (octanoyl-CoA) (r), EC 2.3.1.9
   Acetyl-CoA + Octanoyl-CoA (n-C8:0CoA) <=> 3-Oxodecanoyl-CoA + CoA  (cytosol)
   Genes: WP_089281637.1 or WP_089285268.1

24. 3-hydroxyacyl-CoA dehydrogenase (3-oxodecanoyl-CoA), EC 1.1.1.35
   3-Oxodecanoyl-CoA + H+ + NADH <=> (S)-3-Hydroxydecanoyl-CoA + NAD+  (cytosol)
   Genes: WP_089284868.1 or WP_089284874.1

25. 3-hydroxyacyl-CoA dehydrogenase (3-oxodecanoyl-CoA), EC 1.1.1.35
   (S)-3-Hydroxydecanoyl-CoA + NAD+ => 3-Oxodecanoyl-CoA + H+ + NADH  (cytosol)
   Genes: WP_089281629.1

26. Acetyl-CoA C-acyltransferase (decanoyl-CoA) (r), EC 2.3.1.9
   3-Oxododecanoyl-CoA + CoA => Acetyl-CoA + Decanoyl-CoA (n-C10:0CoA)  (cytosol)
   Genes: WP_089281637.1 or WP_089285268.1

27. Acetyl-CoA C-acyltransferase (dodecanoyl-CoA) (r), EC 2.3.1.9
   Acetyl-CoA + Dodecanoyl-CoA (n-C12:0CoA) <=> 3-Oxotetradecanoyl-CoA + CoA  (cytosol)
   Genes: WP_089281637.1 or WP_089285268.1

28. 3-hydroxyacyl-CoA dehydrogenase (3-oxotetradecanoyl-CoA), EC 1.1.1.35
   3-Oxotetradecanoyl-CoA + H+ + NADH <=> (S)-3-Hydroxytetradecanoyl-CoA + NAD+  (cytosol)
   Genes: WP_089284868.1 or WP_089284874.1

29. 3-hydroxyacyl-CoA dehydrogenase (3-oxotetradecanoyl-CoA), EC 1.1.1.35
   (S)-3-Hydroxytetradecanoyl-CoA + NAD+ => 3-Oxotetradecanoyl-CoA + H+ + NADH  (cytosol)
   Genes: WP_089281629.1

30. Acetyl-CoA C-acyltransferase (tetradecanoyl-CoA) (r), EC 2.3.1.9
   Acetyl-CoA + Tetradecanoyl-CoA (n-C14:0CoA) <=> 3-Oxohexadecanoyl-CoA + CoA  (cytosol)
   Genes: WP_089281637.1 or WP_089285268.1

31. 3-hydroxyacyl-CoA dehydrogenase (3-oxohexadecanoyl-CoA), EC 1.1.1.35
   3-Oxohexadecanoyl-CoA + H+ + NADH <=> (S)-3-Hydroxyhexadecanoyl-CoA + NAD+  (cytosol)
   Genes: WP_089284868.1 or WP_089284874.1

32. 3-hydroxyacyl-CoA dehydrogenase (3-oxohexadecanoyl-CoA), EC 1.1.1.35
   (S)-3-Hydroxyhexadecanoyl-CoA + NAD+ => 3-Oxohexadecanoyl-CoA + H+ + NADH  (cytosol)
   Genes: WP_089281629.1

33. Acetyl-CoA acyltransferase (hexadecanoyl-CoA), (r)
   3-Oxooctadecanoyl-CoA + CoA <=> Acetyl-CoA + Palmitoyl-CoA (n-C16:0CoA)  (cytosol)
   Genes: WP_089285268.1

34. Acetyl-CoA carboxylase, EC 6.4.1.2
   Acetyl-CoA + ATP + Bicarbonate => ADP + H+ + Malonyl-CoA + Phosphate  (cytosol)
   Genes: WP_089285661.1 and WP_089285663.1

35. Malonyl-CoA-ACP transacylase, EC 2.3.1.86
   Acyl carrier protein + Malonyl-CoA <=> CoA + Malonyl-[acyl-carrier protein]  (cytosol)
   Genes: WP_089281106.1 or (WP_089281106.1 and WP_089281358.1)

36. Beta-ketoacyl-ACP synthase, EC 2.3.1.86
   Acetyl-ACP + H+ + Malonyl-[acyl-carrier protein] => Acyl carrier protein + Acetoacetyl-ACP + CO2  (cytosol)
   Genes: WP_089281104.1 or WP_089281108.1 or WP_089284865.1 or WP_089284869.1

37. Acetyl-CoA ACP transacylase, EC 2.3.1.86
   Acyl carrier protein + Acetyl-CoA <=> Acetyl-ACP + CoA  (cytosol)
   Genes: WP_089281104.1 or WP_089281108.1 or WP_089284865.1 or WP_089284873.1 or (WP_089281108.1 and WP_089281358.1) or (WP_089281358.1 and WP_089284871.1) or (WP_089281358.1 and WP_089284873.1)

38. Beta-ketoacyl-ACP synthase (2), EC 2.3.1.180
   Acetyl-CoA + H+ + Malonyl-[acyl-carrier protein] => Acetoacetyl-ACP + CO2 + CoA  (cytosol)
   Genes: WP_089281104.1 or WP_089281108.1 or WP_089284865.1 or WP_089284871.1 or WP_089284873.1

39. Malonyl-ACP decarboxylase, EC 4.1.1.87
   H+ + Malonyl-[acyl-carrier protein] => Acetyl-ACP + CO2  (cytosol)
   Genes: WP_089281104.1 or WP_089281108.1 or WP_089284865.1

40. Acyl-CoA dehydrogenase (decanoyl-CoA), EC 1.3.99.3
   Decanoyl-CoA (n-C10:0CoA) + FAD <=> Trans-Dec-2-enoyl-CoA + FADH2  (cytosol)
   Genes: WP_089283809.1

41. 3-hydroxyacyl-CoA dehydrogenase (3-oxododecanoyl-CoA), EC 1.1.1.35
   3-Oxododecanoyl-CoA + H+ + NADH <=> (S)-3-Hydroxydodecanoyl-CoA + NAD+  (cytosol)
   Genes: WP_089284868.1 or WP_089284874.1

42. 3-hydroxyacyl-CoA dehydrogenase (3-oxododecanoyl-CoA), EC 1.1.1.35
   (S)-3-Hydroxydodecanoyl-CoA + NAD+ => 3-Oxododecanoyl-CoA + H+ + NADH  (cytosol)
   Genes: WP_089281629.1

43. 3-hydroxyacyl-CoA dehydrogenase (3-oxooctadecanoyl-CoA), peroxisomal, EC 1.1.1.35
   3-Oxooctadecanoyl-CoA + H+ + NADH <=> (S)-3-Hydroxyoctadecanoyl-CoA + NAD+  (cytosol)
   Genes: WP_089284868.1 or WP_089284874.1

44. 3-hydroxyacyl-CoA dehydrogenase (3-oxooctadecanoyl-CoA), EC 1.1.1.35
   (S)-3-Hydroxyoctadecanoyl-CoA + NAD+ => 3-Oxooctadecanoyl-CoA + H+ + NADH  (cytosol)
   Genes: WP_089281629.1